Pathway: Nitrogen metabolism - Sturnira hondurensis
KEGG pathway shon00910
Organism: Sturnira hondurensis (Eukaryotes > Animals > Mammals > Chiroptera)
Projected from a reference pathway through KEGG orthologs, so not all of it need apply to this organism.
Class: Metabolism > Energy metabolism

The biological process of the nitrogen cycle is a complex interplay among different microorganisms catalyzing different reactions, where nitrogen is found in various oxidation states ranging from +5 in nitrate to -3 in ammonia. The core nitrogen cycle involves four reduction pathways and two oxidation pathways. Nitrogen fixation is the process of reducing atmospheric molecular nitrogen to ammonia, a biologically useful reduced form incorporated into amino acids and other vital compounds. The ability of fixing atmospheric nitrogen by the nitrogenase enzyme complex is present in restricted prokaryotes (diazotrophs). The other reduction pathways are assimilatory nitrate reduction and dissimilatory nitrate reduction both for conversion to ammonia, and denitrification. Denitrification is a respiration in which nitrate or nitrite is reduced as a terminal electron acceptor under low oxygen or anoxic conditions, producing gaseous nitrogen compounds (N2, NO and N2O) to the atmosphere. The two oxidation pathways are nitrification and anaerobic ammonium oxidation (anammox). Nitrification is the oxidation of ammonia (NH3) with oxygen into nitrite followed by the oxidation of nitrite into nitrate. The first step is performed by ammonia-oxidizing microorganisms (e.g., Nitrosomonas and Nitrosococcus) and the second step by nitrite-oxidizing microorganisms (e.g., Nitrobacter). Anammox is a biochemical process of oxidizing ammonium (NH4+) into dinitrogen gas (N2) using nitrite as an electron acceptor. It occurs in the anammoxosome, a membrane bound compartment inside the cytoplasm, of anammox bacteria (e.g., Planctomycetes).

## Reactions
- Ammonia => Carbamoyl phosphate. 2 ATP + Ammonia + CO2 + H2O <=> 2 ADP + Orthophosphate + Carbamoyl phosphate (R00149, EC 6.3.4.16). Catalysed by carbamoyl-phosphate synthase (ammonia): CPS1 (118984231).
- Ammonia => L-Glutamine. ATP + L-Glutamate + Ammonia <=> ADP + Orthophosphate + L-Glutamine (R00253, EC 6.3.1.2). Catalysed by glutamine synthetase: GLUL (118979141).
- L-Glutamate <=> Ammonia. L-Glutamate + NAD+ + H2O <=> 2-Oxoglutarate + Ammonia + NADH + H+ (R00243, EC 1.4.1.3). Catalysed by glutamate dehydrogenase (NAD(P)+): GLUD1 (118989320).
- L-Glutamate <=> Ammonia. L-Glutamate + NADP+ + H2O <=> 2-Oxoglutarate + Ammonia + NADPH + H+ (R00248, EC 1.4.1.3). Catalysed by glutamate dehydrogenase (NAD(P)+): GLUD1.
- CO2 => HCO3-. HCO3- + H+ <=> CO2 + H2O (R10092, EC 4.2.1.1). Catalysed by carbonic anhydrase: CA9 (118979785), CA5A (118982982), CA7 (118983895), CA3 (118989874), 118989875, CA12 (118992287), CA5B (118993796), CA8 (118995495); carbonic anhydrase 2: CA2 (118989873); carbonic anhydrase 4: CA4 (119003673).
